Tricarboxylic acid cycle in Hydrogeniiclostridium mannosilyticum

Class: Carbohydrate metabolism. Proteins placed by automatic annotation (unreviewed entries).

Sub-pathway: isocitrate from oxaloacetate
Step 1 of 2: citrate synthase (unknown stereospecificity) (EC 2.3.3.16); citrate (Si)-synthase (EC 2.3.3.1). Genes: DPQ25_12975 (A0A328UF47), DPQ25_04235 (A0A328UFT3)
  oxaloacetate + acetyl-CoA + H2O = citrate + CoA + H(+) [RHEA:16845]

Not placed at a step:
Other members. Genes: DPQ25_12000 (A0A328U9Y1)
